Pinene, camphor and geraniol degradation - Arsenophonus sp. aPb
KEGG pathway arse00907
Organism: Arsenophonus sp. aPb (Prokaryotes > Bacteria > Enterobacteria > Arsenophonus)
The steps and any description are KEGG's general ones. This genome's genes are matched to them by orthology.
Only part of this genome's gene assignments is listed here.
Class: Metabolism > Metabolism of terpenoids and polyketides

## Reactions
7-Methyl-3-oxo-6-octenoyl-CoA => 5-Methylhex-4-enoyl-CoA. 7-Methyl-3-oxo-6-octenoyl-CoA + CoA <=> 5-Methylhex-4-enoyl-CoA + Acetyl-CoA (R08091, EC 2.3.1.16). Catalysed by acetyl-CoA acyltransferase: fadI (QE177_09505), fadA (QE177_11800).
(2E)-5-Methylhexa-2,4-dienoyl-CoA => 3-Hydroxy-5-methylhex-4-enoyl-CoA. (2E)-5-Methylhexa-2,4-dienoyl-CoA + H2O <=> 3-Hydroxy-5-methylhex-4-enoyl-CoA (R08093, EC 4.2.1.17). Catalysed by 3-hydroxyacyl-CoA dehydrogenase / enoyl-CoA hydratase / 3-hydroxybutyryl-CoA epimerase: fadJ (QE177_09500); 3-hydroxyacyl-CoA dehydrogenase / enoyl-CoA hydratase / 3-hydroxybutyryl-CoA epimerase / enoyl-CoA isomerase: fadB (QE177_11795).
3-Hydroxy-5-methylhex-4-enoyl-CoA => 5-Methyl-3-oxo-4-hexenoyl-CoA. 3-Hydroxy-5-methylhex-4-enoyl-CoA + NAD+ <=> 5-Methyl-3-oxo-4-hexenoyl-CoA + NADH + H+ (R08094, EC 1.1.1.35). Catalysed by 3-hydroxyacyl-CoA dehydrogenase / enoyl-CoA hydratase / 3-hydroxybutyryl-CoA epimerase: fadJ; 3-hydroxyacyl-CoA dehydrogenase / enoyl-CoA hydratase / 3-hydroxybutyryl-CoA epimerase / enoyl-CoA isomerase: fadB.
5-Methyl-3-oxo-4-hexenoyl-CoA => 3-Methylcrotonyl-CoA. 5-Methyl-3-oxo-4-hexenoyl-CoA + CoA <=> 3-Methylcrotonyl-CoA + Acetyl-CoA (R08095, EC 2.3.1.16). Catalysed by acetyl-CoA acyltransferase: fadI, fadA.
cis-2-Methyl-5-isopropylhexa-2,5-dienoyl-CoA => 3-Hydroxy-2,6-dimethyl-5-methylene-heptanoyl-CoA. cis-2-Methyl-5-isopropylhexa-2,5-dienoyl-CoA + H2O <=> 3-Hydroxy-2,6-dimethyl-5-methylene-heptanoyl-CoA (R06411, EC 4.2.1.17). Catalysed by 3-hydroxyacyl-CoA dehydrogenase / enoyl-CoA hydratase / 3-hydroxybutyryl-CoA epimerase: fadJ; 3-hydroxyacyl-CoA dehydrogenase / enoyl-CoA hydratase / 3-hydroxybutyryl-CoA epimerase / enoyl-CoA isomerase: fadB.
trans-2-Methyl-5-isopropylhexa-2,5-dienoyl-CoA => 3-Hydroxy-2,6-dimethyl-5-methylene-heptanoyl-CoA. trans-2-Methyl-5-isopropylhexa-2,5-dienoyl-CoA + H2O <=> 3-Hydroxy-2,6-dimethyl-5-methylene-heptanoyl-CoA (R06412, EC 4.2.1.17). Catalysed by 3-hydroxyacyl-CoA dehydrogenase / enoyl-CoA hydratase / 3-hydroxybutyryl-CoA epimerase: fadJ; 3-hydroxyacyl-CoA dehydrogenase / enoyl-CoA hydratase / 3-hydroxybutyryl-CoA epimerase / enoyl-CoA isomerase: fadB.
